Citrate cycle (TCA cycle) in unclassified Clostridiales 4 (metagenomic species pangenome msp_1905)
Subsystem of Gut microbiome atlas model msp_1905, a genome-scale metabolic model of unclassified Clostridiales 4 (metagenomic species pangenome msp_1905). It holds 6 reactions.
The model file names no subsystems; reactions are grouped by the subsystem or pathway that their identifiers have in BiGG, VMH, KEGG or MetaCyc, so a group may be only a fragment of its pathway.

1. Pyruvate:carbon-dioxide ligase (ADP-forming) (rxn00250), EC 6.4.1.1
   ATP + Pyruvate + H2CO3 ⇌ ADP + Phosphate + Oxaloacetate + H+  (cytosol)

2. Isocitrate:NAD+ oxidoreductase (decarboxylating) (rxn00505), EC 1.1.1.41, 1.1.1.286
   NAD + Isocitrate → NADH + CO2 + 2-Oxoglutarate  (cytosol)

3. (S)-Malate hydro-lyase (rxn00799), EC 4.2.1.2
   L-Malate ⇌ H2O + Fumarate  (cytosol)

4. Succinate:ubiquinone oxidoreductase (rxn06109), EC 1.3.5.1
   Succinate + Q ⇌ Fumarate + QH2  (cytosol)

5. citrate hydro-lyase (rxn00974), EC 4.2.1.3, 4.2.1.4
   Citrate ⇌ H2O + cis-Aconitate  (cytosol)

6. isocitrate hydro-lyase (rxn01388), EC 4.2.1.3
   Isocitrate ⇌ H2O + cis-Aconitate  (cytosol)